L-methionine biosynthesis via de novo pathway in Casuarius casuarius

Class: Amino-acid biosynthesis. Proteins placed by automatic annotation (unreviewed entries).

Sub-pathway: L-methionine from L-homocysteine (MetH route)
Step 1 of 1: methionine synthase (EC 2.1.1.13). Genes: Mtr_0 (CASCAS_R00669, A0A7K8N3T3)
  (6S)-5-methyl-5,6,7,8-tetrahydrofolate + L-homocysteine = (6S)-5,6,7,8-tetrahydrofolate + L-methionine [RHEA:11172]

Not placed at a step:
Other members. Genes: Bhmt (CASCAS_R04658, A0A7K8MUG3)
